CTP biosynthesis via de novo pathway in Swaminathania salitolerans

Class: Pyrimidine metabolism. Proteins placed by automatic annotation (unreviewed entries).

Sub-pathway: UDP from UMP (UMPK route)
Step 1 of 1: UMP kinase (EC 2.7.4.22). Genes: pyrH (SSA02_05850, A0A511BMZ5)
  UMP + ATP = UDP + ADP [RHEA:24400]

Sub-pathway: CTP from UDP
Step 2 of 2: CTP synthase (glutamine hydrolyzing) (EC 6.3.4.2). Genes: pyrG (SSA02_12120, A0A511BNZ2)
  UTP + L-glutamine + ATP + H2O = CTP + L-glutamate + ADP + phosphate + 2 H(+) [RHEA:26426]
  L-glutamine + H2O = L-glutamate + NH4(+) [RHEA:15889]
  UTP + NH4(+) + ATP = CTP + ADP + phosphate + 2 H(+) [RHEA:16597]
